Organism: Blautia liquoris. Proteins placed by automatic annotation (unreviewed entries).

Sub-pathway: XMP from xanthine
Step 1 of 1: xanthine phosphoribosyltransferase (EC 2.4.2.22). Genes: xpt (INP51_09620, A0A7M2RG08)
  XMP + diphosphate = xanthine + 5-phospho-alpha-D-ribose 1-diphosphate [RHEA:10800]

Pathway: XMP biosynthesis via salvage pathway (purine metabolism) in Blautia liquoris.
